One subsystem of Tomato (AsaLap/PlantGEMs), a genome-scale metabolic model of Solanum lycopersicum: 6 reactions and 49 genes.

1. serine C-palmitoyltransferase, putative, EC 2.3.1.50
   Palmitoyl-CoA + L-Serine_c → 3-Dehydrosphinganine + CoA_c + CO2_c  (cytosol)
   Genes: Solyc03g098220.4.1 or Solyc06g072320.4.1 or Solyc06g030590.3.1 or Solyc03g098220.4.1 or Solyc06g072320.4.1 or Solyc06g030590.3.1

2. pyridoxal-dependent decarboxylase family protein, EC 4.1.2.27
   Sphinganine 1-phosphate → Hexadecanal + Ethanolamine phosphate  (cytosol)
   Genes: Solyc05g015860.4.1

3. pyridoxal-dependent decarboxylase family protein, EC 4.1.2.27
   Sphingosine 1-phosphate → Ethanolamine phosphate + Hexadecanal  (cytosol)
   Genes: Solyc05g015860.4.1

4. fatty acid desaturase family protein, EC 1.14.-.-
   Dihydroceramide + Reduced acceptor + Oxygen_c → N-Acylsphingosine + Acceptor + 2 H2O_c  (cytosol)
   Genes: Solyc01g096280.2.1 or Solyc10g009310.4.1 or Solyc05g047680.4.1 or Solyc03g114940.3.1 or Solyc01g094750.4.1 or Solyc08g081220.1.1 or Solyc06g076800.3.1 or Solyc02g080330.4.1 or Solyc03g114940.3.1 or Solyc10g009310.4.1 or Solyc03g121510.4.1 or Solyc02g089160.3.1 or Solyc02g065750.3.1 or Solyc06g071820.3.1 or Solyc03g111710.3.1 or Solyc06g071830.2.1 or Solyc09g098620.2.1 or Solyc10g078280.3.1 or Solyc10g009030.4.1 or Solyc03g112010.4.1 or Solyc03g111950.3.1 or Solyc12g088970.1.1 or Solyc02g084570.4.1 or Solyc02g084740.4.1 or Solyc02g092860.3.1 or Solyc02g092860.3.1 or Solyc02g064850.2.1 or Solyc02g092860.3.1 or Solyc02g064850.2.1 or Solyc02g092860.3.1 or Solyc12g088460.3.1 or Solyc02g064850.2.1 or Solyc02g092860.3.1 or Solyc02g064850.2.1 or Solyc02g092860.3.1 or Solyc02g064850.2.1 or Solyc02g092860.3.1 or Solyc02g092860.3.1 or Solyc02g084570.4.1 or Solyc05g055400.4.1 or Solyc11g007540.2.1 or Solyc05g055400.4.1 or Solyc11g007540.2.1 or Solyc06g051750.3.1 or Solyc12g056810.2.1 or Solyc10g009310.4.1 or Solyc03g114940.3.1 or Solyc02g014730.3.1 or Solyc02g089160.3.1 or Solyc02g065750.3.1 or Solyc12g008980.3.1 or Solyc02g092860.3.1 or Solyc06g076800.3.1 or Solyc01g094750.4.1 or Solyc08g081220.1.1

5. glycosyl hydrolase family 35 protein, EC 3.2.1.23
   beta-D-Galactosyl-1,4-beta-D-glucosylceramide + H2O_c → Glucosylceramide + beta-D-Galactose  (cytosol)
   Genes: Solyc12g044880.2.1 or Solyc12g008840.2.1 or Solyc06g062580.3.1 or Solyc03g121540.3.1 or Solyc04g080840.3.1 or Solyc02g084720.3.1 or Solyc01g110000.3.1 or Solyc11g069270.2.1 or Solyc03g019890.3.1 or Solyc02g078950.4.1 or Solyc08g014480.4.1

6. alpha-galactosidase, putative / melibiase, putative / alpha-D-galactoside galactohydrolase, putative, EC 3.2.1.22
   Digalactosylceramide + H2O_c → Galactosylceramide + Galactose  (cytosol)
   Genes: Solyc06g050130.3.1 or Solyc03g019790.3.1 or Solyc04g008730.3.1

Genes: Solyc03g098220.4.1, Solyc06g072320.4.1, Solyc06g030590.3.1, Solyc05g015860.4.1, Solyc12g044880.2.1, Solyc12g008840.2.1, Solyc06g062580.3.1, Solyc03g121540.3.1, Solyc04g080840.3.1, Solyc02g084720.3.1, Solyc01g110000.3.1, Solyc11g069270.2.1, Solyc03g019890.3.1, Solyc02g078950.4.1, Solyc08g014480.4.1, Solyc06g050130.3.1, Solyc03g019790.3.1, Solyc04g008730.3.1, Solyc01g096280.2.1, Solyc10g009310.4.1, Solyc05g047680.4.1, Solyc03g114940.3.1, Solyc01g094750.4.1, Solyc08g081220.1.1, Solyc06g076800.3.1, Solyc02g080330.4.1, Solyc03g121510.4.1, Solyc02g089160.3.1, Solyc02g065750.3.1, Solyc06g071820.3.1, Solyc03g111710.3.1, Solyc06g071830.2.1, Solyc09g098620.2.1, Solyc10g078280.3.1, Solyc10g009030.4.1, Solyc03g112010.4.1, Solyc03g111950.3.1, Solyc12g088970.1.1, Solyc02g084570.4.1, Solyc02g084740.4.1, Solyc02g092860.3.1, Solyc02g064850.2.1, Solyc12g088460.3.1, Solyc05g055400.4.1, Solyc11g007540.2.1, Solyc06g051750.3.1, Solyc12g056810.2.1, Solyc02g014730.3.1, Solyc12g008980.3.1

Subsystem: Sphingolipid metabolism